1-deoxy-D-xylulose 5-phosphate biosynthesis in Candidatus Synechococcus spongiarum

Class: Metabolic intermediate biosynthesis. Proteins placed by automatic annotation (unreviewed entries).

Sub-pathway: 1-deoxy-D-xylulose 5-phosphate from D-glyceraldehyde 3-phosphate and pyruvate
Step 1 of 1: 1-deoxy-D-xylulose-5-phosphate synthase (EC 2.2.1.7). Genes: dxs (FLM9_606, A0A171DG77)
  D-glyceraldehyde 3-phosphate + pyruvate + H(+) = 1-deoxy-D-xylulose 5-phosphate + CO2 [RHEA:12605]
